Nucleotides in Pseudoalteromonas shioyasakiensis JCM 18891
Subsystem of EMBL GEMs Pseudoalteromonas shioyasakiensis JCM 18891, a genome-scale metabolic model of Pseudoalteromonas shioyasakiensis JCM 18891. It holds 3 reactions and 3 genes.
The model file names no subsystems; reactions are grouped by the subsystem or pathway that their identifiers have in BiGG, VMH, KEGG or MetaCyc, so a group may be only a fragment of its pathway.

reaction | equation | compartment | EC | gene rule | PMID
CPK1: Adenylate kinase | CMP + CTP ⇌ 2 CDP | cytosol | - | adk | -
CYTK2_1: Adenylate kinase | CTP + DCMP ⇌ CDP + DCDP | cytosol | - | adk | -
SADT: Sulfate adenylyltransferase | ATP + H+ + Sulfate → Adenosine 5'-phosphosulfate + Diphosphate | cytosol | 2.7.7.4 | cysD and cysN | -